Methylglyoxal degradation in Orbus hercynius

Class: Secondary metabolite metabolism. Proteins placed by automatic annotation (unreviewed entries).

Sub-pathway: (R)-lactate from methylglyoxal
Step 1 of 2: lactoylglutathione lyase (EC 4.4.1.5). Genes: DES39_1604 (A0A495RCF0)
  (R)-S-lactoylglutathione = methylglyoxal + glutathione [RHEA:19069]
Step 2 of 2: hydroxyacylglutathione hydrolase (EC 3.1.2.6). Genes: gloB (DES39_0996, A0A495RJN7)
  an S-(2-hydroxyacyl)glutathione + H2O = a 2-hydroxy carboxylate + glutathione + H(+) [RHEA:21864]
